RPS27A: predicted functional interactions
Reactome functional interaction network. Organism: Homo sapiens.

- RPS27A has a predicted functional interaction (classifier score) with AIMP2 (0.88), CRBN (0.88), EXOSC10 (0.88), FBL (0.95), MCTS1 (0.91), NAT10 (0.88), NOP56 (0.88), NOP58 (0.89), NPM1 (0.90), PWP2 (0.88), RACK1 (0.98), RPL10L (0.93), RPL26L1 (0.92), RPL36AL (0.95), RPLP0P6 (0.94), SERBP1 (0.90), TARS1 (0.88), TBL3 (0.88), UBR5 (0.88), WDR3 (0.88), WDR36 (0.88).